Organism: Actinoplanes campanulatus. Proteins placed by automatic annotation (unreviewed entries).

Sub-pathway: L-seryl-tRNA(Sec) from L-serine and tRNA(Sec)
Step 1 of 1: serine--tRNA ligase (EC 6.1.1.11). Genes: serS (FHR83_008166, A0A7W5ARC8)
  tRNA(Ser) + L-serine + ATP = L-seryl-tRNA(Ser) + AMP + diphosphate + H(+) [RHEA:12292]
  tRNA(Sec) + L-serine + ATP = L-seryl-tRNA(Sec) + AMP + diphosphate + H(+) [RHEA:42580]

Sub-pathway: selenocysteinyl-tRNA(Sec) from L-seryl-tRNA(Sec) (bacterial route)
Step 1 of 1: L-seryl-tRNA(Sec) selenium transferase (EC 2.9.1.1). Genes: selA (FHR83_002186, A0A7W5AEI8)
  L-seryl-tRNA(Sec) + selenophosphate + H(+) = L-selenocysteinyl-tRNA(Sec) + phosphate [RHEA:22728]

Pathway: selenocysteinyl-tRNA(Sec) biosynthesis (aminoacyl-trna biosynthesis) in Actinoplanes campanulatus.
